Dimethylallyl diphosphate biosynthesis in Pseudidiomarina tainanensis

Class: Isoprenoid biosynthesis. Proteins placed by automatic annotation (unreviewed entries).

Sub-pathway: dimethylallyl diphosphate from (2E)-4-hydroxy-3-methylbutenyl diphosphate
Step 1 of 1: 4-hydroxy-3-methylbut-2-enyl diphosphate reductase (EC 1.17.7.4). Genes: ispH (SAMN04488070_1077, A0A1I6GQ92), ispH (DET45_10863, A0A317QBR9)
  dimethylallyl diphosphate + 2 oxidized [2Fe-2S]-[ferredoxin] + H2O = (2E)-4-hydroxy-3-methylbut-2-enyl diphosphate + 2 reduced [2Fe-2S]-[ferredoxin] + 2 H(+) [RHEA:24825]
  isopentenyl diphosphate + 2 oxidized [2Fe-2S]-[ferredoxin] + H2O = (2E)-4-hydroxy-3-methylbut-2-enyl diphosphate + 2 reduced [2Fe-2S]-[ferredoxin] + 2 H(+) [RHEA:24488]
